# Vitamin B6 metabolism - Mus musculus (house mouse)
KEGG pathway mmu00750
Organism: Mus musculus (house mouse) (Eukaryotes > Animals > Mammals > Rodents)
Class: Metabolism > Metabolism of cofactors and vitamins

## Reactions
  2-Oxo-3-hydroxy-4-phosphobutanoate <=> O-Phospho-4-hydroxy-L-threonine. O-Phospho-4-hydroxy-L-threonine + 2-Oxoglutarate <=> 2-Oxo-3-hydroxy-4-phosphobutanoate + L-Glutamate (R05085, EC 2.6.1.52). Catalysed by phosphoserine aminotransferase: Psat1 (107272).
  Pyridoxine phosphate => Pyridoxal phosphate. Pyridoxine phosphate + Oxygen <=> Hydrogen peroxide + Pyridoxal phosphate (R00278, EC 1.4.3.5). Catalysed by pyridoxamine 5'-phosphate oxidase: Pnpo (103711).
  Pyridoxal => Pyridoxal phosphate. ATP + Pyridoxal <=> ADP + Pyridoxal phosphate (R00174, EC 2.7.1.35). Catalysed by pyridoxine kinase: Pdxk (216134).
  Pyridoxal phosphate => Pyridoxal. Pyridoxal phosphate + H2O <=> Pyridoxal + Orthophosphate (R00173, EC 3.1.3.74). Catalysed by pyridoxal phosphatase: Pdxp (57028); pyridoxal phosphate phosphatase PHOSPHO2: Phospho2 (73373).
  Pyridoxal => 4-Pyridoxate. Pyridoxal + Oxygen + H2O <=> 4-Pyridoxate + Hydrogen peroxide (R01709, EC 1.2.3.1). Catalysed by aldehyde oxidase: Aox1 (11761), Aox2 (213043), Aox3 (71724), Aox4 (71872).
  Pyridoxine <=> Pyridoxal. Pyridoxine + Oxygen <=> Pyridoxal + Hydrogen peroxide (R01711, EC 1.4.3.5). Catalysed by pyridoxamine 5'-phosphate oxidase: Pnpo.
  Pyridoxine => Pyridoxine phosphate. ATP + Pyridoxine <=> ADP + Pyridoxine phosphate (R01909, EC 2.7.1.35). Catalysed by pyridoxine kinase: Pdxk.
  Pyridoxine phosphate => Pyridoxine. Pyridoxine + Orthophosphate <=> Pyridoxine phosphate + H2O (R01911, EC 3.1.3.74). Catalysed by pyridoxal phosphatase: Pdxp; pyridoxal phosphate phosphatase PHOSPHO2: Phospho2.
  Pyridoxamine phosphate => Pyridoxal phosphate. Pyridoxamine phosphate + H2O + Oxygen <=> Pyridoxal phosphate + Ammonia + Hydrogen peroxide (R00277, EC 1.4.3.5). Catalysed by pyridoxamine 5'-phosphate oxidase: Pnpo.
  Pyridoxamine <=> Pyridoxal. Pyridoxamine + H2O + Oxygen <=> Pyridoxal + Ammonia + Hydrogen peroxide (R01710, EC 1.4.3.5). Catalysed by pyridoxamine 5'-phosphate oxidase: Pnpo.
  Pyridoxamine => Pyridoxamine phosphate. ATP + Pyridoxamine <=> ADP + Pyridoxamine phosphate (R02493, EC 2.7.1.35). Catalysed by pyridoxine kinase: Pdxk.
  Pyridoxamine phosphate => Pyridoxamine. Pyridoxamine + Orthophosphate <=> Pyridoxamine phosphate + H2O (R02494, EC 3.1.3.74). Catalysed by pyridoxal phosphatase: Pdxp; pyridoxal phosphate phosphatase PHOSPHO2: Phospho2.

## Compounds on the reference map, across all species
Pyridoxal phosphate; L-Glutamine; D-Ribose 5-phosphate; D-Glyceraldehyde 3-phosphate; Succinate semialdehyde; Pyridoxal; Glycolaldehyde; D-Erythrose 4-phosphate; Pyridoxine; Pyridoxamine; Pyridoxine phosphate; Pyridoxamine phosphate; 4-Pyridoxate; 4-Pyridoxolactone; 2-(Acetamidomethylene)succinate; 3-Hydroxy-2-methylpyridine-5-carboxylate; 4-Phospho-D-erythronate; 2-(Hydroxymethyl)-4-oxobutanoate; 3-Hydroxy-2-methylpyridine-4,5-dicarboxylate; 2-(Hydroxymethyl)-3-(acetamidomethylene)succinate; 3-Hydroxy-4-hydroxymethyl-2-methylpyridine-5-carboxylate; 2-Methyl-3-hydroxy-5-formylpyridine-4-carboxylate; Isopyridoxal; 5-Pyridoxolactone; 2-Oxo-3-hydroxy-4-phosphobutanoate; O-Phospho-4-hydroxy-L-threonine; 4-Hydroxy-L-threonine; 2-Amino-3-oxo-4-phosphonooxybutyrate; 3-Amino-2-oxopropyl phosphate

## Related pathways
  Glycolysis / Gluconeogenesis; Pentose phosphate pathway; Glyoxylate and dicarboxylate metabolism; Butanoate metabolism; Thiamine metabolism

## References
  Tazoe M et al. Biosynthesis of vitamin B(6) in rhizobium. J Biol Chem 275:11300-5 (2000) doi:10.1074/jbc.275.15.11300
  Yang Y et al. Involvement of the gapA- and epd (gapB)-encoded dehydrogenases in pyridoxal 5'-phosphate coenzyme biosynthesis in Escherichia coli K-12. J Bacteriol 180:4294-9 (1998) PMID:9696782
  Yeh JI et al. Multistate binding in pyridoxine 5'-phosphate synthase: 1.96 A crystal structure in complex with 1-deoxy-D-xylulose phosphate. Biochemistry 41:11649-57 (2002) doi:10.1021/bi026292t
  Laber B et al. Vitamin B6 biosynthesis: formation of pyridoxine 5'-phosphate from 4-(phosphohydroxy)-L-threonine and 1-deoxy-D-xylulose-5-phosphate by PdxA and PdxJ protein. FEBS Lett 449:45-8 (1999) doi:10.1016/S0014-5793(99)00393-2
  Tambasco-Studart M et al. Vitamin B6 biosynthesis in higher plants. Proc Natl Acad Sci U S A 102:13687-92 (2005) doi:10.1073/pnas.0506228102
  Nagase T et al. The mll6786 gene encodes a repressor protein controlling the degradation pathway for vitamin B6 in Mesorhizobium loti. FEMS Microbiol Lett 329:116-22 (2012) doi:10.1111/j.1574-6968.2012.02510.x
